Organism: Enterobacter cloacae subsp. cloacae ATCC 13047. Proteins placed by automatic annotation (unreviewed entries).

Member: chorismate lyase (EC 4.1.3.40). Genes: ubiC (ECL_00295, A0A0H3CH24)
  chorismate = 4-hydroxybenzoate + pyruvate [RHEA:16505]
Member: 4-hydroxybenzoate polyprenyltransferase (EC 2.5.1.39). Genes: ubiA (ECL_00296, A0A0H3CDF7)
  all-trans-octaprenyl diphosphate + 4-hydroxybenzoate = 4-hydroxy-3-(all-trans-octaprenyl)benzoate + diphosphate [RHEA:27782]
Member: 2-methoxy-6-polyprenyl-1,4-benzoquinol methylase (EC 2.1.1.201); demethylmenaquinone methyltransferase (EC 2.1.1.163). Genes: ubiE (ECL_04962, A0A0H3CT98)
  a 2-methoxy-6-(all-trans-polyprenyl)benzene-1,4-diol + S-adenosyl-L-methionine = a 5-methoxy-2-methyl-3-(all-trans-polyprenyl)benzene-1,4-diol + S-adenosyl-L-homocysteine + H(+) [RHEA:28286]
  a 2-demethylmenaquinol + S-adenosyl-L-methionine = a menaquinol + S-adenosyl-L-homocysteine + H(+) [RHEA:42640]
Member: 4-hydroxy-3-polyprenylbenzoate decarboxylase (EC 4.1.1.98). Genes: ubiD (ECL_04954, A0A0H3CR58)
  a 4-hydroxy-3-(all-trans-polyprenyl)benzoate + H(+) = a 2-(all-trans-polyprenyl)phenol + CO2 [RHEA:41680]
Member: 3-demethylubiquinol 3-O-methyltransferase (EC 2.1.1.64); 2-polyprenyl-6-hydroxyphenol methylase (EC 2.1.1.222). Genes: ubiG (ECL_03524, A0A0H3CMG5)
  a 3-demethylubiquinol + S-adenosyl-L-methionine = a ubiquinol + S-adenosyl-L-homocysteine + H(+) [RHEA:44380]
  a 3-(all-trans-polyprenyl)benzene-1,2-diol + S-adenosyl-L-methionine = a 2-methoxy-6-(all-trans-polyprenyl)phenol + S-adenosyl-L-homocysteine + H(+) [RHEA:31411]
Other members. Genes: ECL_03042 (A0A0H3CN42), ubiU (ECL_04540, A0A0H3CQ59), ubiV (ECL_04541, A0A0H3CR48), ECL_04233 (A0A0H3CRD6), ubiK (ECL_04377, A0A0H3CRT2), ubiB (ECL_04960, A0A0H3CS79), ECL_04234 (A0A0H3CT57), ubiJ (ECL_04961, A0A0H3CT97), ubiT (ECL_04539, A0A0H3CTY9)

Pathway: ubiquinone biosynthesis (cofactor biosynthesis) in Enterobacter cloacae subsp. cloacae ATCC 13047.
